# Glycine, serine and threonine metabolism - Pantoea alfalfae
KEGG pathway palf00260
Organism: Pantoea alfalfae (Prokaryotes > Bacteria > Enterobacteria > Pantoea)
Projected from a reference pathway through KEGG orthologs, so not all of it need apply to this organism.
Class: Metabolism > Amino acid metabolism

Serine is derived from 3-phospho-D-glycerate, an intermediate of glycolysis, and glycine is derived from serine. Threonine is an essential amino acid, which animals cannot synthesize. In bacteria and plants, threonine is derived from aspartate.

Threonine biosynthesis, aspartate => homoserine => threonine (module M00018, complete in this genome):
1. L-Aspartate => 4-Phospho-L-aspartate. ATP + L-Aspartate <=> ADP + 4-Phospho-L-aspartate (R00480, EC 2.7.2.4). Catalysed by aspartate kinase: lysC (K6R05_17460); bifunctional aspartokinase / homoserine dehydrogenase 1: thrA (K6R05_15855); bifunctional aspartokinase / homoserine dehydrogenase 2: K6R05_00870.
2. 4-Phospho-L-aspartate => L-Aspartate 4-semialdehyde. L-Aspartate 4-semialdehyde + Orthophosphate + NADP+ <=> 4-Phospho-L-aspartate + NADPH + H+ (R02291, EC 1.2.1.11). Catalysed by aspartate-semialdehyde dehydrogenase: asd (K6R05_01645).
3. L-Aspartate 4-semialdehyde <=> L-Homoserine. L-Homoserine + NAD+ <=> L-Aspartate 4-semialdehyde + NADH + H+ (R01773, EC 1.1.1.3). Catalysed by bifunctional aspartokinase / homoserine dehydrogenase 1: thrA; bifunctional aspartokinase / homoserine dehydrogenase 2: K6R05_00870. Alternatively: L-Homoserine + NADP+ <=> L-Aspartate 4-semialdehyde + NADPH + H+ (R01775, EC 1.1.1.3). Catalysed by bifunctional aspartokinase / homoserine dehydrogenase 1: thrA; bifunctional aspartokinase / homoserine dehydrogenase 2: K6R05_00870.
4. L-Homoserine => O-Phospho-L-homoserine. ATP + L-Homoserine <=> ADP + O-Phospho-L-homoserine (R01771, EC 2.7.1.39). Catalysed by homoserine kinase: thrB (K6R05_15850).
5. O-Phospho-L-homoserine => L-Threonine. O-Phospho-L-homoserine + H2O <=> L-Threonine + Orthophosphate (R01466, EC 4.2.3.1). Catalysed by threonine synthase: thrC (K6R05_15845).

Serine biosynthesis, glycerate-3P => serine (module M00020, complete in this genome):
1. 3-Phospho-D-glycerate <=> 3-Phosphonooxypyruvate. 3-Phospho-D-glycerate + NAD+ <=> 3-Phosphonooxypyruvate + NADH + H+ (R01513, EC 1.1.1.95). Catalysed by D-3-phosphoglycerate dehydrogenase / 2-oxoglutarate reductase: serA (K6R05_03715), K6R05_19460.
2. 3-Phosphonooxypyruvate <=> O-Phospho-L-serine. O-Phospho-L-serine + 2-Oxoglutarate <=> 3-Phosphonooxypyruvate + L-Glutamate (R04173, EC 2.6.1.52). Catalysed by phosphoserine aminotransferase: serC (K6R05_12570).
3. O-Phospho-L-serine => L-Serine. O-Phospho-L-serine + H2O <=> L-Serine + Orthophosphate (R00582, EC 3.1.3.3). Catalysed by phosphoserine phosphatase: serB (K6R05_15995).

Betaine biosynthesis, choline => betaine (module M00555, complete in this genome):
1. Choline => Betaine aldehyde. Choline + Acceptor <=> Betaine aldehyde + Reduced acceptor (R01025, EC 1.1.99.1). Catalysed by choline dehydrogenase: betA (K6R05_08245).
2. Betaine aldehyde => Betaine. Betaine aldehyde + NAD+ + H2O <=> Betaine + NADH + 2 H+ (R02565, EC 1.2.1.8). Catalysed by betaine-aldehyde dehydrogenase: betB (K6R05_08250). Alternatively: Betaine aldehyde + NADP+ + H2O <=> Betaine + NADPH + 2 H+ (R02566, EC 1.2.1.8). Catalysed by betaine-aldehyde dehydrogenase: betB.

Glycine cleavage system (module M00621, complete in this genome):
1. Glycine + Lipoylprotein <=> [Protein]-S8-aminomethyldihydrolipoyllysine + CO2 (R03425, EC 1.4.4.2). Catalysed by glycine cleavage system P protein (glycine dehydrogenase): gcvP (K6R05_03765).
2. [Protein]-S8-aminomethyldihydrolipoyllysine + Tetrahydrofolate <=> Dihydrolipoylprotein + 5,10-Methylenetetrahydrofolate + Ammonia (R04125, EC 2.1.2.10). Catalysed by glycine cleavage system T protein (aminomethyltransferase): gcvT (K6R05_03755).
3. Dihydrolipoylprotein => Lipoylprotein. Dihydrolipoylprotein + NAD+ <=> Lipoylprotein + NADH + H+ (R03815, EC 1.8.1.4). Catalysed by dihydrolipoyl dehydrogenase: lpdA (K6R05_15435).
4. From the substrate of step 2: Glycine + Tetrahydrofolate => Ammonia + 5,10-Methylenetetrahydrofolate. Glycine + Tetrahydrofolate + NAD+ <=> 5,10-Methylenetetrahydrofolate + Ammonia + CO2 + NADH + H+ (R01221, EC 1.4.1.27). Catalysed by glycine cleavage system P protein (glycine dehydrogenase): gcvP; dihydrolipoyl dehydrogenase: lpdA; glycine cleavage system T protein (aminomethyltransferase): gcvT; glycine cleavage system H protein: gcvH (K6R05_03760).

Further reactions:
* L-Aspartate 4-semialdehyde => L-2,4-Diaminobutanoate. L-Glutamate + L-Aspartate 4-semialdehyde <=> 2-Oxoglutarate + L-2,4-Diaminobutanoate (R06977, EC 2.6.1.76). Catalysed by diaminobutyrate-2-oxoglutarate transaminase: K6R05_21130.
* Glycine <=> L-Serine. 5,10-Methylenetetrahydrofolate + Glycine + H2O <=> Tetrahydrofolate + L-Serine (R00945, EC 2.1.2.1). Catalysed by glycine hydroxymethyltransferase: K6R05_05045.
* L-Serine => Pyruvate. L-Serine <=> Pyruvate + Ammonia (R00220, EC 4.3.1.17, 4.3.1.19). Catalysed by L-serine dehydratase: K6R05_08385; threonine dehydratase: ilvA (K6R05_01035); L-serine/L-threonine ammonia-lyase: K6R05_09865.
* L-2,4-Diaminobutanoate => 1,3-Diaminopropane. L-2,4-Diaminobutanoate <=> 1,3-Diaminopropane + CO2 (R07650, EC 4.1.1.86). Catalysed by L-2,4-diaminobutyrate decarboxylase: K6R05_20700, K6R05_21135.
* L-Threonine <=> Glycine. L-Threonine <=> Glycine + Acetaldehyde (R00751, EC 4.1.2.48). Catalysed by threonine aldolase: ltaE (K6R05_12680).
* Glycine <=> L-2-Amino-3-oxobutanoic acid. Acetyl-CoA + Glycine <=> CoA + L-2-Amino-3-oxobutanoic acid (R00371, EC 2.3.1.29). Catalysed by glycine C-acetyltransferase: K6R05_00670.
* Glycine <=> L-Allothreonine. L-Allothreonine <=> Glycine + Acetaldehyde (R06171, EC 4.1.2.48). Catalysed by threonine aldolase: ltaE.
* L-Allothreonine => L-2-Amino-3-oxobutanoic acid. L-Allothreonine + NADP+ <=> L-2-Amino-3-oxobutanoic acid + NADPH + H+ (R10851, EC 1.1.1.381). Catalysed by 3-hydroxy acid dehydrogenase / malonic semialdehyde reductase: ydfG (K6R05_09425).
* L-Threonine => 2-Oxobutanoate. L-Threonine <=> 2-Oxobutanoate + Ammonia (R00996, EC 4.3.1.19). Catalysed by threonine dehydratase: ilvA; L-serine/L-threonine ammonia-lyase: K6R05_09865.
* L-Threonine => L-2-Amino-3-oxobutanoic acid. L-Threonine + NAD+ <=> L-2-Amino-3-oxobutanoic acid + NADH + H+ (R01465, EC 1.1.1.103). Catalysed by threonine 3-dehydrogenase: tdh (K6R05_00675).
* L-Serine <=> D-Serine (R00589, EC 5.1.1.10). Catalysed by amino-acid racemase: K6R05_18810.
* L-Serine => Phosphatidylserine. CDP-diacylglycerol + L-Serine <=> CMP + Phosphatidylserine (R01800, EC 2.7.8.8). Catalysed by CDP-diacylglycerol---serine O-phosphatidyltransferase: pssA (K6R05_04725).
* L-Serine => L-Tryptophan. L-Serine + Indoleglycerol phosphate <=> L-Tryptophan + D-Glyceraldehyde 3-phosphate + H2O (R02722, EC 4.2.1.20). Catalysed by tryptophan synthase alpha chain: trpA (K6R05_08770); tryptophan synthase beta chain: trpB (K6R05_08775).
* D-Glycerate <=> Hydroxypyruvate. D-Glycerate + NAD+ <=> Hydroxypyruvate + NADH + H+ (R01388, EC 1.1.1.29, 1.1.1.81). Catalysed by glycerate dehydrogenase: K6R05_21410; glyoxylate/hydroxypyruvate/2-ketogluconate reductase: ghrB (K6R05_00090); glyoxylate/hydroxypyruvate reductase: K6R05_07220, ghrA (K6R05_11220).
* D-Glycerate <=> Hydroxypyruvate. D-Glycerate + NADP+ <=> Hydroxypyruvate + NADPH + H+ (R01392, EC 1.1.1.79, 1.1.1.81). Catalysed by glyoxylate/hydroxypyruvate/2-ketogluconate reductase: ghrB; glyoxylate/hydroxypyruvate reductase: K6R05_07220, ghrA.
* D-Glycerate => 2-Phospho-D-glycerate. D-Glycerate + ATP <=> 2-Phospho-D-glycerate + ADP (R08572, EC 2.7.1.165). Catalysed by glycerate 2-kinase: K6R05_04125.
* 2-Phospho-D-glycerate <=> 3-Phospho-D-glycerate (R01518, EC 5.4.2.11). Catalysed by 2,3-bisphosphoglycerate-dependent phosphoglycerate mutase: gpmA (K6R05_13315); 2,3-bisphosphoglycerate-dependent phosphoglycerate mutase: gpmB (K6R05_15885).

Modules complete in this genome:
* Serine biosynthesis, glycerate-3P => serine (M00020)
* Threonine biosynthesis, aspartate => homoserine => threonine (M00018)
* Betaine biosynthesis, choline => betaine (M00555)
* Glycine cleavage system (M00621)
